Pathway: Phosphotransferase system (PTS) - Pseudomonas bijieensis
KEGG pathway pbz02060
Organism: Pseudomonas bijieensis (Prokaryotes > Bacteria > other Gammaproteobacteria > Pseudomonas)
Projected from a reference pathway through KEGG orthologs, so not all of it need apply to this organism.
Class: Environmental Information Processing > Membrane transport

Interactions and regulation (reference wiring, genes placed by orthology):
- Key: -> activation, -| inhibition, => induced expression, =| repressed expression, --- binding, -+- dissociation, ..> indirect effect, -/- lost interaction, ... state change.
- pfkB is linked to beta-D-Fructose 1,6-bisphosphate (relation type not given)
- Nitrogen is linked to ptsN (relation type not given)

Genes:
- ptsP (GN234_13890): phosphoenolpyruvate--protein phosphotransferase [K23993; EC 2.7.3.9, 2.7.1.202]
- ptsP (GN234_24245): phosphoenolpyruvate--protein phosphotransferase [K23993; EC 2.7.3.9, 2.7.1.202]
- pfkB (GN234_13885): 1-phosphofructokinase [K00882; EC 2.7.1.56]
- ptsP (GN234_16925): phosphoenolpyruvate--protein phosphotransferase [K08484; EC 2.7.3.9]
- ptsN (GN234_13610): PTS IIA-like nitrogen regulatory protein PtsN [K02806; EC 2.7.1.-]
